Cell wall biosynthesis in Prevotella micans F0438
Subsystem of AGORA2 Prevotella micans F0438, a genome-scale metabolic model of Prevotella micans F0438, version 2.01. It holds 20 reactions and 15 genes.
Reactions are grouped by the subsystem they have in other AGORA2 strains.

1. D-alanine-polyphosphoribitol ligase
   45 D-alanine + 45 ATP + Prenol-45n teichoic acid -> 45 AMP + 45 H2O + 45 Diphosphate + Prenol-45n teichoic acid-alanine substituted  (cytoplasm)
   Genes: unknown genes and HMPREF9140_RS06680

2. glucosamine-1-phosphate N-acetyltransferase, EC 2.3.1.157
   Acetyl-CoA + D-Glucosamine 1-phosphate -> N-Acetyl-D-glucosamine 1-phosphate + CoA + H+  (cytoplasm)

3. glutamine synthetase (uaaAgld), EC 6.3.1.2
   ATP + Ammonium + Undecaprenyl-diphospho-N-acetylmuramoyl-(N-acetylglucosamine)-L-alanyl-D-glutamyl-L-lysyl-D-alanyl-D-alanine -> ADP + H+ + phosphate + Undecaprenyl-diphospho-N-acetylmuramoyl-(N-acetylglucosamine)-L-alanyl-D-glutaminyl-L-lysyl-D-alanyl-D-alanine  (cytoplasm)
   Genes: HMPREF9140_RS07870

4. phosphoglucosamine mutase, EC 5.4.2.10
   D-Glucosamine 1-phosphate <-> D-Glucosamine 6-phosphate  (cytoplasm)
   Genes: HMPREF9140_RS02500

5. DTDP-4-Dehydrorhamnose 3, 5-Epimerase, EC 5.1.3.13
   dTDP-4-dehydro-6-deoxy-alpha-D-glucose(2-) -> dTDP-4-dehydro-6-deoxy-L-mannose(2-)  (cytoplasm)
   Genes: HMPREF9140_RS08190

6. teichuronic acid n=45 unlinked GalNAc-GlcA repeated
   45 UDP-N-acetyl-D-galactosamine(2-) + 45 UDP-D-glucuronate <-> 45 H+ + teichuronic acid (GlcA + GalNac, 45 repeating unit) + 45 UDP + 45 UMP  (cytoplasm)
   Genes: unknown genes and HMPREF9140_RS00725 and unknown genes

7. UDP-N-acetylenolpyruvoylglucosamine reductase, EC 1.1.1.158
   H+ + NADPH + UDP-N-acetyl-3-O-(1-carboxyvinyl)-D-glucosamine -> NADP+ + UDP-N-acetylmuramate  (cytoplasm)
   Genes: HMPREF9140_RS08705

8. UDP-N-acetylmuramoyl-L-alanine synthetase, EC 6.3.2.8
   L-alanine + ATP + UDP-N-acetylmuramate -> ADP + H+ + phosphate + UDP-N-acetylmuramoyl-L-alanine  (cytoplasm)
   Genes: HMPREF9140_RS06140

9. UDP-N-acetylmuramoyl-L-alanyl-D-glutamate synthetase, EC 6.3.2.9
   ATP + D-Glutamate + UDP-N-acetylmuramoyl-L-alanine -> ADP + H+ + phosphate + UDP-N-acetylmuramoyl-L-alanyl-D-glutamate  (cytoplasm)
   Genes: HMPREF9140_RS06155

10. UDP-N-acetylmuramoyl-L-alanyl-D-glutamyl-meso-2,6-diaminopimelate synthetase, EC 6.3.2.13
   meso-2,6-Diaminoheptanedioate + ATP + UDP-N-acetylmuramoyl-L-alanyl-D-glutamate -> ADP + H+ + phosphate + UDP-N-acetylmuramoyl-L-alanyl-D-gamma-glutamyl-meso-2,6-diaminopimelate  (cytoplasm)
   Genes: HMPREF9140_RS07450

11. UDP-N-acetylmuramoyl-L-alanyl-D-glutamyl-meso-2,6-diaminopimeloyl-D-alanyl-D-alanine synthetase, EC 6.3.2.15
   D-Alanyl-D-alanine + ATP + UDP-N-acetylmuramoyl-L-alanyl-D-gamma-glutamyl-meso-2,6-diaminopimelate -> ADP + H+ + phosphate + UDP-N-acetylmuramoyl-L-alanyl-D-glutamyl-meso-2,6-diaminopimeloyl-D-alanyl-D-alanine  (cytoplasm)

12. phospho-N-acetylmuramoyl-pentapeptide-transferase (meso-2,6-diaminopimelate), EC 2.7.8.13
   Undecaprenyl phosphate + UDP-N-acetylmuramoyl-L-alanyl-D-glutamyl-meso-2,6-diaminopimeloyl-D-alanyl-D-alanine -> Undecaprenyl-diphospho-N-acetylmuramoyl-L-alanyl-D-glutamyl-meso-2,6-diaminopimeloyl-D-alanyl-D-alanine + UMP  (cytoplasm)
   Genes: HMPREF9140_RS07445

13. UDP-N-acetylglucosamine-N-acetylmuramyl-(pentapeptide)pyrophosphoryl-undecaprenol N-acetylglucosamine transferase, EC 2.4.1.227
   UDP-N-acetyl-alpha-D-glucosamine(2-) + Undecaprenyl-diphospho-N-acetylmuramoyl-L-alanyl-D-glutamyl-meso-2,6-diaminopimeloyl-D-alanyl-D-alanine -> H+ + Undecaprenyl-diphospho-N-acetylmuramoyl-(N-acetylglucosamine)-L-ala-D-glu-meso-2,6-diaminopimeloyl-D-ala-D-ala + UDP  (cytoplasm)
   Genes: HMPREF9140_RS06145

14. glutamine synthetase (uaagmda), EC 6.3.1.2
   ATP + Ammonium + Undecaprenyl-diphospho-N-acetylmuramoyl-(N-acetylglucosamine)-L-ala-D-glu-meso-2,6-diaminopimeloyl-D-ala-D-ala -> ADP + H+ + phosphate + Undecaprenyl-diphospho-N-acetylmuramoyl-(N-acetylglucosamine)-L-alanyl-D-glutaminyl-meso-2,6-diaminopimeloyl-D-alanyl-D-alanine  (cytoplasm)
   Genes: HMPREF9140_RS07870

15. Peptidoglycan subunit synthesis
   Peptidoglycan polymer (n-1 subunits) + H+ + Undecaprenyl-diphospho-N-acetylmuramoyl-(N-acetylglucosamine)-L-ala-D-glu-meso-2,6-diaminopimeloyl-D-ala-D-ala -> Peptidoglycan polymer (n subunits) + CO2 + Undecaprenyl diphosphate  (cytoplasm)
   Genes: HMPREF9140_RS00710

16. undecaprenyl-diphosphatase, EC 3.6.1.27
   H2O + Undecaprenyl diphosphate -> H+ + phosphate + Undecaprenyl phosphate  (cytoplasm)
   Genes: HMPREF9140_RS05620

17. phospho-N-acetylmuramoyl-pentapeptide-transferase (gamma-glutamate), EC 2.7.8.13
   UDP-N-acetylmuramoyl-L-alanyl-gamma-D-glutamyl-L-lysyl-D-alanyl-D-alanine + Undecaprenyl phosphate -> Undecaprenyl-diphospho-N-acetylmuramoyl-L-alanyl-gamma-D-glutamyl-L-lysyl-D-alanyl-D-alanine + UMP  (cytoplasm)
   Genes: HMPREF9140_RS07445

18. UDP-N-acetylglucosamine-N-acetylmuramyl-(pentapeptide)pyrophosphoryl-undecaprenol N-acetylglucosamine transferase, EC 2.4.1.227
   Undecaprenyl-diphospho-N-acetylmuramoyl-L-alanyl-gamma-D-glutamyl-L-lysyl-D-alanyl-D-alanine + UDP-N-acetyl-alpha-D-glucosamine(2-) -> H+ + Undecaprenyl-diphospho-N-acetylmuramoyl-(N-acetylglucosamine)-L-alanyl-gamma-D-glutamyl-L-lysyl-D-alanyl-D-alanine + UDP  (cytoplasm)
   Genes: HMPREF9140_RS06145

19. glutamine synthetase (uaaGgla), EC 6.3.1.2
   ATP + Ammonium + Undecaprenyl-diphospho-N-acetylmuramoyl-(N-acetylglucosamine)-L-alanyl-gamma-D-glutamyl-L-lysyl-D-alanyl-D-alanine -> ADP + H+ + phosphate + Undecaprenyl-diphospho-N-acetylmuramoyl-(N-acetylglucosamine)-L-alanyl-D-isoglutaminyl-L-lysyl-D-alanyl-D-alanine  (cytoplasm)
   Genes: HMPREF9140_RS07870

20. Undecaprenyl diphosphate synthase, EC 2.5.1.31
   Farnesyl diphosphate + 8 Isopentenyl diphosphate -> 8 Diphosphate + Undecaprenyl diphosphate  (cytoplasm)
   Genes: HMPREF9140_RS09840 or HMPREF9140_RS09090

Genes: HMPREF9140_RS06680, HMPREF9140_RS07870, HMPREF9140_RS07445, HMPREF9140_RS00710, HMPREF9140_RS02500, HMPREF9140_RS08190, HMPREF9140_RS00725, HMPREF9140_RS07450, HMPREF9140_RS06145, HMPREF9140_RS06155, HMPREF9140_RS06140, HMPREF9140_RS08705, HMPREF9140_RS05620, HMPREF9140_RS09840, HMPREF9140_RS09090